Organism: Allobosea thiooxidans. Proteins placed by automatic annotation (unreviewed entries).

Sub-pathway: protoheme from protoporphyrin-IX
Step 1 of 1: protoporphyrin ferrochelatase (EC 4.98.1.1); coproporphyrin ferrochelatase (EC 4.99.1.9). Genes: hemH (ARD30_23010, A0A0Q3PEL8)
  heme b + 2 H(+) = protoporphyrin IX + Fe(2+) [RHEA:22584]
  Fe-coproporphyrin III + 2 H(+) = coproporphyrin III + Fe(2+) [RHEA:49572]

Pathway: protoheme biosynthesis (porphyrin-containing compound metabolism) in Allobosea thiooxidans.
